Glycosylphosphatidylinositol (GPI)-anchor biosynthesis - Geotrypetes seraphini (Gaboon caecilian)
KEGG pathway gsh00563
Organism: Geotrypetes seraphini (Gaboon caecilian) (Eukaryotes > Animals > Amphibians > Gymnophiona)
Derived from the reference map by orthology, which does not show that the pathway is active here.
Class: Metabolism > Glycan biosynthesis and metabolism

[GPI-anchor remodeling (module M00983, complete in this genome)]
(1) C22970 => C22971. C22970 + H2O <=> C22971 + Hexadecanoic acid (R13398, EC 3.-.-.-). Catalysed by GPI inositol-deacylase: PGAP1 (117361277).
(2) C22971 => C22963. C22971 + H2O <=> C22963 + Ethanolamine phosphate (R13399, EC 3.1.-.-). Catalysed by ethanolamine phosphate phosphodiesterase: MPPE1 (117355474).
(3) C22963 => C22964. C22963 + H2O <=> C22964 + Unsaturated fatty acid (R13394, EC 3.1.1.-). Catalysed by post-GPI attachment to proteins factor 3: PGAP3 (117347835).
(4) C22964 => C22965. C22964 + Stearoyl-CoA <=> C22965 + CoA (R13396, EC 2.3.1.-). Catalysed by post-GPI attachment to proteins factor 2: PGAP2 (117361979).

[GPI-anchor biosynthesis, core oligosaccharide (module M00065, partly present)]
(1) 1-Phosphatidyl-D-myo-inositol => (GlcNAc)1 (Ino-P)1. UDP-N-acetyl-D-glucosamine + 1-Phosphatidyl-D-myo-inositol <=> UDP + G00143 (R05916, EC 2.4.1.198). Catalysed by phosphatidylinositol N-acetylglucosaminyltransferase subunit A: PIGA (117362121); phosphatidylinositol N-acetylglucosaminyltransferase subunit H: PIGH (117364363); phosphatidylinositol N-acetylglucosaminyltransferase subunit C: PIGC (117368526); phosphatidylinositol N-acetylglucosaminyltransferase subunit Q: PIGQ (117345690); phosphatidylinositol N-acetylglucosaminyltransferase subunit P: PIGP (117362630); dolichol phosphate-mannose biosynthesis regulatory protein: DPM2 (117368459); phosphatidylinositol N-acetylglucosaminyltransferase subunit Y: PIGY (117367077).
(2) (GlcNAc)1 (Ino-P)1 => (GlcN)1 (Ino-P)1. G00143 + H2O <=> G00144 + Acetate (R05917, EC 3.5.1.89). Catalysed by N-acetylglucosaminylphosphatidylinositol deacetylase: PIGL (117349081).
(3) (GlcN)1 (Ino-P)1 => (GlcN)1 (Ino(acyl)-P)1. Reaction R05918. No gene is listed for this step.
(4) (GlcN)1 (Ino(acyl)-P)1 => (GlcN)1 (Ino(acyl)-P)1 (Man)1. Dolichyl phosphate D-mannose + G00145 <=> Dolichyl phosphate + G00146 (R05919, EC 2.4.1.-). Catalysed by GPI mannosyltransferase 1 subunit M: PIGM (117353582); GPI mannosyltransferase 1 subunit X: PIGX (117367101).
(5) (GlcN)1 (Ino(acyl)-P)1 (Man)1 <=> (GlcN)1 (Ino(acyl)-P)1 (Man)2. G00146 + Dolichyl phosphate D-mannose <=> G13128 + Dolichyl phosphate (R12350, EC 2.4.1.-). Catalysed by GPI mannosyltransferase 2: PIGV (117366204).
(6) (GlcN)1 (Ino(acyl)-P)1 (Man)2 <=> (GlcN)1 (Ino(acyl)-P)1 (Man)2 (EtN)1 (P)1. G13128 + Phosphatidylethanolamine <=> G00148 + 1,2-Diacyl-sn-glycerol (R12351, EC 2.7.-.-). Catalysed by GPI ethanolamine phosphate transferase 1: PIGN (117355902).
(7) (GlcN)1 (Ino(acyl)-P)1 (Man)2 (EtN)1 (P)1 => (GlcN)1 (Ino(acyl)-P)1 (Man)3 (EtN)1 (P)1. Dolichyl phosphate D-mannose + G00148 <=> Dolichyl phosphate + G00149 (R05922, EC 2.4.1.-). Catalysed by GPI mannosyltransferase 3: PIGB (117348079).
(8) (GlcN)1 (Ino(acyl)-P)1 (Man)3 (EtN)1 (P)1 => (GlcN)1 (Ino(acyl)-P)1 (Man)3 (EtN)2 (P)2. Phosphatidylethanolamine + G00149 <=> 1,2-Diacyl-sn-glycerol + G13044 (R08107, EC 2.7.-.-). Catalysed by GPI ethanolamine phosphate transferase 2/3 subunit F: PIGF (117356889); GPI ethanolamine phosphate transferase 3 subunit O: PIGO (117356684).
(9) (GlcN)1 (Ino(acyl)-P)1 (Man)3 (EtN)2 (P)2 => (GlcN)1 (Ino(acyl)-P)1 (Man)3 (EtN)3 (P)3. Phosphatidylethanolamine + G13044 <=> 1,2-Diacyl-sn-glycerol + G13152 (R12702, EC 2.7.-.-). Catalysed by GPI ethanolamine phosphate transferase 2/3 subunit F: PIGF; ethanolamine phosphate transferase 2 subunit G: PIGG (117346727).

[Further reactions]
(GlcN)1 (Ino-P)1 => 6-(alpha-D-glucosaminyl)-1D-myo-inositol. G00144 + H2O <=> 6-(alpha-D-glucosaminyl)-1D-myo-inositol + Phosphatidate (R06623, EC 3.1.4.50). Catalysed by glycosylphosphatidylinositol phospholipase D: GPLD1 (117355635).
Dolichyl phosphate D-mannose + (GlcN)1 (Ino(acyl)-P)1 (Man)3 (EtN)1 (P)1 => (GlcN)1 (Ino(acyl)-P)1 (Man)4 (EtN)1 (P)1. Dolichyl phosphate D-mannose + G00149 <=> Dolichyl phosphate + G00140 (R07129, EC 2.4.1.-). Catalysed by GPI mannosyltransferase 4: PIGZ (117359399).
(GlcN)1 (Ino(acyl)-P)1 (Man)4 (EtN)1 (P)1 + Phosphatidylethanolamine => (GlcN)1 (Ino(acyl)-P)1 (Man)4 (EtN)2 (P)2. Phosphatidylethanolamine + G00140 <=> 1,2-Diacyl-sn-glycerol + G00141 (R05923, EC 2.7.-.-). Catalysed by GPI ethanolamine phosphate transferase 2/3 subunit F: PIGF; GPI ethanolamine phosphate transferase 3 subunit O: PIGO.
(GlcN)1 (Ino(acyl)-P)1 (Man)4 (EtN)2 (P)2 + Phosphatidylethanolamine => (GlcN)1 (Ino(acyl)-P)1 (Man)4 (EtN)3 (P)3. Phosphatidylethanolamine + G00141 <=> 1,2-Diacyl-sn-glycerol + G00151 (R05924, EC 2.7.-.-). Catalysed by GPI ethanolamine phosphate transferase 2/3 subunit F: PIGF; ethanolamine phosphate transferase 2 subunit G: PIGG.
C22972 => Hexadecanoic acid + C22966. C22972 + H2O <=> C22966 + Hexadecanoic acid (R12687, EC 3.-.-.-). Catalysed by GPI inositol-deacylase: PGAP1.
C22966 => C22967. C22966 + H2O <=> C22967 + Unsaturated fatty acid (R13395, EC 3.1.1.-). Catalysed by post-GPI attachment to proteins factor 3: PGAP3.
(GlcN)1 (Man)3 (EtN)2 (P)2 (protein)1 (Ino-P)1 => (GalNAc)1 (GlcN)1 (Man)3 (EtN)2 (P)2 (protein)1 (Ino-P)1. UDP-N-acetyl-D-galactosamine + G13046 <=> UDP + G13350 (R13390). Catalysed by post-GPI attachment to proteins factor 4: PGAP4 (117347833).
(GalNAc)1 (GlcN)1 (Man)3 (EtN)2 (P)2 (protein)1 (Ino-P)1 => (Gal)1 (GalNAc)1 (GlcN)1 (Man)3 (EtN)2 (P)2 (protein)1 (Ino-P)1. UDP-D-galactose + G13350 <=> UDP + G13351 (R13391, EC 2.4.1.62). Catalysed by ganglioside galactosyltransferase: 117349829, 117350570.

[Other genes on the map]
GPAA1 (117355926): GPI-anchor transamidase subunit GAA1 [K05289]
PIGK (117346748): GPI-anchor transamidase subunit K [K05290]
PIGS (117348754): GPI-anchor transamidase subunit S [K05291]
PIGT (117369122): GPI-anchor transamidase subunit T [K05292]
PIGU (117345700): GPI-anchor transamidase subunit U [K05293]

[Modules complete in this genome]
GPI-anchor remodeling (M00983)
